Glycolysis / Gluconeogenesis in Planktothrix tepida PCC 9214
Subsystem of EMBL GEMs Planktothrix tepida PCC 9214, a genome-scale metabolic model of Planktothrix tepida PCC 9214. It holds 27 reactions and 41 genes.
The model file names no subsystems; reactions are grouped by the subsystem or pathway that their identifiers have in BiGG, VMH, KEGG or MetaCyc, so a group may be only a fragment of its pathway.

1. Alcohol dehydrogenase (ethanol, NADP), EC 1.1.1.1, 1.1.1.184, 1.1.1.2
   Ethanol + NADP+ <=> Acetaldehyde + H+ + NADPH  (cytosol)
   Genes: WP_072717648.1

2. Enolase, EC 4.2.1.11
   D-Glycerate 2-phosphate <=> H2O + Phosphoenolpyruvate  (cytosol)
   Genes: WP_072718541.1

3. Pyruvate kinase, EC 2.7.1.40
   ADP + H+ + Phosphoenolpyruvate => ATP + Pyruvate  (cytosol)
   Genes: WP_072717640.1 or WP_072718393.1 or WP_072718424.1

4. L-lactate dehydrogenase, EC 1.1.1.27
   L-Lactate + NAD+ <=> H+ + NADH + Pyruvate  (cytosol)
   Genes: WP_072718394.1

5. Pyruvate dehydrogenase, EC 2.3.1.12
   CoA + NAD+ + Pyruvate => Acetyl-CoA + CO2 + NADH  (cytosol)
   Genes: WP_072718340.1 and WP_072719140.1 and WP_072722030.1

6. Pyruvate-ferredoxin oxidoreductase, EC 1.2.7.1, 1.2.7.11
   CoA + Pyruvate + 2 Oxidized ferredoxin => Acetyl-CoA + CO2 + H+ + 2 Reduced ferredoxin  (cytosol)
   Genes: WP_072720983.1

7. Phosphoenolpyruvate synthase, EC 2.7.9.2
   ATP + H2O + Pyruvate => AMP + 2 H+ + Phosphoenolpyruvate + Phosphate  (cytosol)
   Genes: WP_072718249.1 or WP_072720170.1 or WP_083580051.1

8. Glucose-1-phosphatase, EC 3.1.3.10
   D-Glucose 1-phosphate + H2O => D-Glucose + Phosphate  (periplasm)
   Genes: WP_072719519.1

9. Glucose 6 phosphate isomerase, EC 5.3.1.9
   Beta D glucose 6 phosphate <=> D-Fructose 6-phosphate  (cytosol)
   Genes: WP_072718021.1

10. Fructose 6-phosphate aldolase, EC 4.1.2
   D-Fructose 6-phosphate <=> Dihydroxyacetone + Glyceraldehyde 3-phosphate  (cytosol)
   Genes: WP_072717566.1

11. Fructose-bisphosphate aldolase, EC 4.1.2.13
   D-Fructose 1,6-bisphosphate <=> Dihydroxyacetone phosphate + Glyceraldehyde 3-phosphate  (cytosol)
   Genes: WP_072722243.1

12. Triose-phosphate isomerase, EC 5.3.1.1
   Dihydroxyacetone phosphate <=> Glyceraldehyde 3-phosphate  (cytosol)
   Genes: WP_072720450.1

13. Glyceraldehyde-3-phosphate dehydrogenase, EC 1.2.1.59
   Glyceraldehyde 3-phosphate + NAD+ + Phosphate <=> 3-Phospho-D-glyceroyl phosphate + H+ + NADH  (cytosol)
   Genes: WP_072717256.1

14. Glyceraldehyde-3-phosphate dehydrogenase (NAD(P)+) (phosphorylating), EC 1.2.1.59
   3-Phospho-D-glyceroyl phosphate + H+ + NADPH => Glyceraldehyde 3-phosphate + NADP+ + Phosphate  (cytosol)
   Genes: WP_072720263.1

15. Phosphoglycerate kinase, EC 2.7.2.3
   3-Phospho-D-glycerate + ATP <=> 3-Phospho-D-glyceroyl phosphate + ADP  (cytosol)
   Genes: WP_072717757.1

16. Phosphofructokinase, EC 2.7.1.11
   ATP + D-Fructose 6-phosphate => ADP + D-Fructose 1,6-bisphosphate + H+  (cytosol)
   Genes: WP_072720206.1

17. Fructose-bisphosphatase, EC 3.1.3.11
   D-Fructose 1,6-bisphosphate + H2O => D-Fructose 6-phosphate + Phosphate  (cytosol)
   Genes: WP_072718103.1 or WP_072718621.1 or WP_072722285.1

18. Glucose-6-phosphate isomerase, EC 5.3.1.9
   D-Glucose 6-phosphate <=> D-Fructose 6-phosphate  (cytosol)
   Genes: WP_072718021.1

19. Phosphoglycerate mutase, EC 5.4.2.12
   D-Glycerate 2-phosphate <=> 3-Phospho-D-glycerate  (cytosol)
   Genes: WP_072716930.1 or WP_072717280.1 or WP_072717709.1 or WP_072720095.1 or WP_072720298.1 or WP_083579882.1

20. Glucose-6-phosphate phosphatase, EC 3.1.3.9
   D-Glucose 6-phosphate + H2O => D-Glucose + Phosphate  (cytosol)
   Genes: WP_072719463.1

21. Hexokinase (D-glucose:ATP), EC 2.7.1.2
   ATP + D-Glucose => ADP + D-Glucose 6-phosphate + H+  (cytosol)
   Genes: WP_072720617.1 or WP_072721696.1

22. 1,4-alpha-glucan branching enzyme (glycogen -> bglycogen), EC 2.4.1.18
   Glycogen => Branching glycogen  (cytosol)
   Genes: WP_072717015.1 or WP_072720040.1

23. Glycogen phosphorylase, EC 2.4.1.1
   Branching glycogen + Phosphate => D-Glucose 1-phosphate  (cytosol)
   Genes: WP_072722657.1

24. Glucose-1-phosphate adenylyltransferase, EC 2.7.7.27
   ATP + D-Glucose 1-phosphate + H+ => ADPglucose + Diphosphate  (cytosol)
   Genes: WP_072719519.1

25. Glycogen synthase (ADPGlc), EC 2.4.1.21
   ADPglucose => ADP + Glycogen + H+  (cytosol)
   Genes: WP_072718063.1 or WP_072718532.1

26. Glycogen phosphorylase
   Glycogen + Phosphate => D-Glucose 1-phosphate  (cytosol)
   Genes: WP_072720040.1 or WP_072722657.1 or WP_083580034.1

27. Glycogen debranching enzyme (bglycogen -> glycogen), EC 2.4.1.18
   Branching glycogen => Glycogen  (cytosol)
   Genes: WP_072719252.1

Genes: WP_072717648.1, WP_072718541.1, WP_072717566.1, WP_072722243.1, WP_072718103.1, WP_072718621.1, WP_072722285.1, WP_072719519.1, WP_072718021.1, WP_072719463.1, WP_072717256.1, WP_072720263.1, WP_072717015.1, WP_072720040.1, WP_072722657.1, WP_083580034.1, WP_072718063.1, WP_072718532.1, WP_072719252.1, WP_072720617.1, WP_072721696.1, WP_072718394.1, WP_072718340.1, WP_072719140.1, WP_072722030.1, WP_072720206.1, WP_072717757.1, WP_072716930.1, WP_072717280.1, WP_072717709.1, WP_072720095.1, WP_072720298.1, WP_083579882.1, WP_072720983.1, WP_072718249.1, WP_072720170.1, WP_083580051.1, WP_072717640.1, WP_072718393.1, WP_072718424.1, WP_072720450.1